One subsystem of AGORA2 Exiguobacterium undae ERR2221363, a genome-scale metabolic model of Exiguobacterium undae ERR2221363, version 2.01: 3 reactions and 4 genes.

- D-Erythrose 4-phosphate + Water + Nicotinamide adenine dinucleotide ⇌ 4-Phospho-D-erythronate + 2 proton + Nicotinamide adenine dinucleotide - reduced in the cytosol. Erythrose 4-phosphate dehydrogenase (EC 1.2.1.72), encoded by ERR2221363.contigs.RAST.CDS.2474.
- Glyceraldehyde 3-phosphate + L-glutamine + D-ribulose 5-phosphate(2-) → L-glutamate + 3 Water + proton + hydrogenphosphate + Pyridoxal 5-phosphate in the cytosol. Pyridoxine biosynthesis glutamine amidotransferase (EC 2.4.2.-), encoded by ERR2221363.contigs.RAST.CDS.52 or ERR2221363.contigs.RAST.CDS.53.
- L-glutamate + 2-Oxo-3-hydroxy-4-phosphobutanoate ⇌ 2-Oxoglutarate + O-Phospho-4-hydroxy-L-threonine in the cytosol. O-Phospho-4-hydroxy-L-threonine:2-oxoglutarate aminotransferase (EC 2.6.1.52), encoded by ERR2221363.contigs.RAST.CDS.3176.

Genes: ERR2221363.contigs.RAST.CDS.2474, ERR2221363.contigs.RAST.CDS.3176, ERR2221363.contigs.RAST.CDS.52, ERR2221363.contigs.RAST.CDS.53

Subsystem: Vitamin B6 metabolism